Tetrahydrofolate biosynthesis in Raineya orbicola

Class: Cofactor biosynthesis. Proteins placed by automatic annotation (unreviewed entries).

Sub-pathway: 2-amino-4-hydroxy-6-hydroxymethyl-7,8-dihydropteridine diphosphate from 7,8-dihydroneopterin triphosphate
Step 3 of 4: dihydroneopterin aldolase (EC 4.1.2.25). Genes: Rain11_0590 (A0A2N3IJ50)
  7,8-dihydroneopterin = 6-hydroxymethyl-7,8-dihydropterin + glycolaldehyde [RHEA:10540]

Sub-pathway: 5,6,7,8-tetrahydrofolate from 7,8-dihydrofolate
Step 1 of 1: dihydrofolate reductase (EC 1.5.1.3). Genes: Rain11_0502 (A0A2N3IJC6)
  (6S)-5,6,7,8-tetrahydrofolate + NADP(+) = 7,8-dihydrofolate + NADPH + H(+) [RHEA:15009]

Not placed at a step:
Other members. Genes: Rain11_1135 (A0A2N3IHG5)
